C5-Branched dibasic acid metabolism - Pseudolactococcus carnosus
KEGG pathway lcar00660
Organism: Pseudolactococcus carnosus (Prokaryotes > Bacteria > Bacilli > Pseudolactococcus)
Genes are placed on KEGG's reference pathway by orthology. The organism may not use every step.
Class: Metabolism > Carbohydrate metabolism

[Isoleucine biosynthesis, pyruvate => 2-oxobutanoate (module M00535, partly present)]
1. Pyruvate => (R)-2-Methylmalate. Reaction R07399. No gene is listed for this step.
2. (R)-2-Methylmalate <=> 2-Methylmaleate. (R)-2-Methylmalate <=> 2-Methylmaleate + H2O (R03896, EC 4.2.1.35). Catalysed by 3-isopropylmalate/(R)-2-methylmalate dehydratase large subunit: BHS00_07880; 3-isopropylmalate/(R)-2-methylmalate dehydratase small subunit: BHS00_07875.
3. 2-Methylmaleate <=> D-erythro-3-Methylmalate. 2-Methylmaleate + H2O <=> D-erythro-3-Methylmalate (R03898, EC 4.2.1.35). Catalysed by 3-isopropylmalate/(R)-2-methylmalate dehydratase large subunit: BHS00_07880; 3-isopropylmalate/(R)-2-methylmalate dehydratase small subunit: BHS00_07875.
4. D-erythro-3-Methylmalate <=> 2-Oxobutanoate. 2-Oxobutanoate + CO2 + NADH + H+ <=> D-erythro-3-Methylmalate + NAD+ (R00994, EC 1.1.1.85). Catalysed by 3-isopropylmalate dehydrogenase: BHS00_07890.

[Further reactions]
  Pyruvate => (S)-2-Acetolactate. (S)-2-Acetolactate + CO2 <=> 2 Pyruvate (R00226, EC 2.2.1.6). Catalysed by acetolactate synthase I/II/III large subunit: BHS00_05375, BHS00_09265; acetolactate synthase I/III small subunit: BHS00_09260.
  (S)-2-Acetolactate => (R)-Acetoin. (S)-2-Acetolactate <=> (R)-Acetoin + CO2 (R02948, EC 4.1.1.5). Catalysed by acetolactate decarboxylase: BHS00_05310.
